# Escherichia albertii RM9976

Carbohydrate-active enzymes of this genome, by CAZy family (locus or protein name [GenBank protein]).
Taxonomy ID: 208962
Lineage: cellular organisms; Bacteria; Pseudomonadati; Pseudomonadota; Gammaproteobacteria; Enterobacterales; Enterobacteriaceae; Escherichia
Glycoside Hydrolases (GH) in 52 proteins; GlycosylTransferases (GT) in 36 proteins; Carbohydrate Esterases (CE) in 4 proteins; Carbohydrate-Binding Modules (CBM) in 7 proteins

GH1 (2): FYK19_11530 [QTA16448.1]; FYK19_16355 [QTA17291.1]
GH2 (2): FYK19_01990 [QTA14748.1]; FYK19_17570 (EbgA) [QTA17501.1]
GH3 (2): FYK19_14020 (NagZ) [QTA16870.1]; FYK19_08045 (BglX) [QTA15833.1]
GH4 (3): FYK19_03795 [QTA15073.1]; FYK19_20650 [QTA18069.1]; FYK19_10450 [QTA16253.1]
GH8 (1): FYK19_19845 (BcsZ) [QTA18984.1]
GH13 (2): FYK19_24045 (TreC) [QTA18665.1]; FYK19_09465 (AmyA) [QTA16084.1]
GH23 (7): FYK19_26395 [QTA19307.1]; FYK19_24710 (SltY) [QTA18775.1]; FYK19_13405 (EmtA) [QTA16757.1]; FYK19_22495 [QTA18381.1]; FYK19_25365 [QTA19140.1]; FYK19_06095 (MltF) [QTA15473.1]; FYK19_16715 (MltC) [QTA18962.1]
GH23+CBM50+CBM50 (1): FYK19_01070 (MltD) [QTA14596.1]
GH24 (6): FYK19_05565 [QTA15384.1]; FYK19_01545 [QTA14669.1]; FYK19_08540 [QTA15924.1]; FYK19_22755 [QTA18430.1]; FYK19_14890 [QTA17025.1]; FYK19_25465 [QTA19159.1]
GH25 (1): FYK19_08200 [QTA15863.1]
GH31 (1): FYK19_21650 (YihQ) [QTA18236.1]
GH32 (1): FYK19_15680 [QTA17167.1]
GH37 (2): FYK19_19785 (TreF) [QTA17911.1]; FYK19_13355 [QTA16749.1]
GH63 (1): FYK19_17590 [QTA17505.1]
GH73 (1): FYK19_14145 (FlgJ) [QTA16895.1]
GH77 (1): FYK19_19140 (MalQ) [QTA17793.1]
GH102 (1): FYK19_15860 (MltA) [QTA17202.1]
GH103 (1): FYK19_15350 (MltB) [QTA17104.1]
GH104 (2): FYK19_12360 [QTA16578.1]; FYK19_13745 [QTA16817.1]
GH108 (2): FYK19_26945 [QTA19395.1]; FYK19_04955 [QTA15272.1]
GH186 (2): FYK19_14290 (MdoG) [QTA18941.1]; FYK19_12045 [QTA16532.1]
GHnc (7): FYK19_16045 [QTA17235.1]; FYK19_25150 [QTA19090.1]; FYK19_26685 [QTA19347.1]; FYK19_15120 [QTA17064.1]; FYK19_20060 [QTA17959.1]; FYK19_23335 (EtgA) [QTA19017.1]; FYK19_14070 (YceG) [QTA16880.1]
GT2 (5): FYK19_19855 (BcsA) [QTA17924.1]; FYK19_14285 (MdoH) [QTA16921.1]; FYK19_08745 [QTA15958.1]; FYK19_20275 (WaaH) [QTA18001.1]; FYK19_07445 (ArnC) [QTA15722.1]
GT4 (5): FYK19_26320 [QTA19298.1]; FYK19_20350 (RfaG) [QTA18016.1]; FYK19_20310 [QTA18008.1]; FYK19_08755 [QTA15960.1]; FYK19_20335 (WaaB) [QTA18013.1]
GT5 (1): FYK19_19230 (GlgA) [QTA17810.1]
GT8 (3): FYK19_20330 (WaaO) [QTA18012.1]; FYK19_20340 [QTA18014.1]; FYK19_20325 (RfaJ) [QTA18011.1]
GT9 (3): FYK19_20295 (RfaF) [QTA18005.1]; FYK19_20300 (RfaC) [QTA18006.1]; FYK19_20355 (RfaQ) [QTA18017.1]
GT19 (1): FYK19_00930 (LpxB) [QTA14575.1]
GT20 (1): FYK19_09625 (OtsA) [QTA16111.1]
GT26 (1): FYK19_21210 (RffM) [QTA18164.1]
GT28 (1): FYK19_00445 (MurG) [QTA14484.1]
GT30 (1): FYK19_20360 [QTA18018.1]
GT35 (2): FYK19_19145 (MalP) [QTA17794.1]; FYK19_19225 [QTA17809.1]
GT44 (1): FYK19_04630 [QTA15221.1]
GT51 (4): FYK19_06270 (PbpC) [QTA15506.1]; FYK19_19025 (MrcA) [QTA17771.1]; FYK19_18195 (MtgA) [QTA17619.1]; FYK19_00750 (MrcB) [QTA14540.1]
GT56 (1): FYK19_21200 (RffT) [QTA18162.1]
GT73 (1): FYK19_20315 (WaaZ) [QTA18009.1]
GT83 (1): FYK19_07430 (ArnT) [QTA15719.1]
GT119 (2): FYK19_00440 (FtsW) [QTA14483.1]; FYK19_03145 (MrdB) [QTA14968.1]
GT120 (1): FYK19_21205 (WzyE) [QTA18163.1]
GT121 (1): FYK19_20305 (RfaL) [QTA18007.1]
CE8 (1): FYK19_03895 [QTA15092.1]
CE9 (2): FYK19_03375 (NagA) [QTA15006.1]; FYK19_17845 (NagA) [QTA17553.1]
CE11 (1): FYK19_00475 (LpxC) [QTA14490.1]
CBM34+GH13 (1): FYK19_02170 (MalZ) [QTA14784.1]
CBM48+GH13 (2): FYK19_19245 (GlgB) [QTA17813.1]; FYK19_19240 (GlgX) [QTA17812.1]
CBM50 (3): FYK19_16170 [QTA17258.1]; FYK19_15570 (NlpD) [QTA17147.1]; FYK19_09785 (MepM) [QTA16138.1]